16S rRNA modification in Chitinolyticbacter meiyuanensis SYBC-H1

Genome GCF_008033135.1 (Betaproteobacteria); 11 of 16 orthologous groups present.

- RsmA, 16S rRNA A1518 and A1519 N6-dimethyltransferase RsmA/KsgA/DIM1 (COG0030; EC 2.1.1.182): FLM21_RS18215 (WP_148716932.1, 261 aa)
  adenosine(1518)/adenosine(1519) in 16S rRNA + 4 S-adenosyl-L-methionine = N(6)-dimethyladenosine(1518)/N(6)-dimethyladenosine(1519) in 16S rRNA + 4 S-adenosyl-L-homocysteine + 4 H(+)
- RsmB, 16S rRNA C967 or C1407 C5-methylase, RsmB/RsmF family (COG0144; EC 2.1.1.176): FLM21_RS18280 (WP_148716945.1, 428 aa), FLM21_RS19585 (WP_148717187.1, 420 aa)
  cytidine(967) in 16S rRNA + S-adenosyl-L-methionine = 5-methylcytidine(967) in 16S rRNA + S-adenosyl-L-homocysteine + H(+)
- RsmD, 16S rRNA G966 N2-methylase RsmD (COG0742; EC 2.1.1.171): FLM21_RS03555 (WP_148714250.1, 182 aa)
  guanosine(966) in 16S rRNA + S-adenosyl-L-methionine = N(2)-methylguanosine(966) in 16S rRNA + S-adenosyl-L-homocysteine + H(+)
- RsmE, 16S rRNA U1498 N3-methylase RsmE (COG1385; EC 2.1.1.193): FLM21_RS02160 (WP_148713990.1, 240 aa)
  uridine(1498) in 16S rRNA + S-adenosyl-L-methionine = N(3)-methyluridine(1498) in 16S rRNA + S-adenosyl-L-homocysteine + H(+)
- RsmG, 16S rRNA G527 N7-methylase RsmG (COG0357; EC 2.1.1.170): FLM21_RS01395 (WP_148713852.1, 218 aa)
  guanosine(527) in 16S rRNA + S-adenosyl-L-methionine = N(7)-methylguanosine(527) in 16S rRNA + S-adenosyl-L-homocysteine
- RmsH, 16S rRNA C1402 N4-methylase RsmH (COG0275; EC 2.1.1.199): FLM21_RS02080 (WP_148713974.1, 309 aa)
  cytidine(1402) in 16S rRNA + S-adenosyl-L-methionine = N(4)-methylcytidine(1402) in 16S rRNA + S-adenosyl-L-homocysteine + H(+)
- RsmI, 16S rRNA C1402 (ribose-2'-O) methylase RsmI (COG0313; EC 2.1.1.198): FLM21_RS05985 (WP_148714691.1, 236 aa), FLM21_RS16990 (WP_148717590.1, 277 aa)
  cytidine(1402) in 16S rRNA + S-adenosyl-L-methionine = 2'-O-methylcytidine(1402) in 16S rRNA + S-adenosyl-L-homocysteine + H(+)
- RimM, 16S rRNA maturation factor RimM (COG0806): FLM21_RS05365 (WP_308418777.1, 181 aa)
- RsuA, 16S rRNA U516 or 23S rRNA U2605 pseudouridylate synthase RsuA (COG1187; EC 5.4.99.19): FLM21_RS01755 (WP_148713919.1, 238 aa), FLM21_RS02880 (WP_148714120.1, 244 aa), FLM21_RS03070 (WP_187360060.1, 239 aa), FLM21_RS05415 (WP_148714584.1, 213 aa), FLM21_RS09680 (WP_187360172.1, 366 aa), FLM21_RS21055 (WP_222846749.1, 60 aa)
  uridine(516) in 16S rRNA = pseudouridine(516) in 16S rRNA
- YbeY, 16S rRNA maturation RNase YbeY (COG0319): FLM21_RS03805 (WP_148714297.1, 157 aa)
- RlmE, 16S rRNA U1369 methylase RlmE/FtsJ (COG0293): FLM21_RS17405 (WP_148716782.1, 206 aa)
Not found in this genome: RsmC (COG2813), IMP4 (COG2136), Nop10 (COG2260), Tsr3 (COG2042), GAR1 (COG3277)
